One subsystem of EMBL GEMs Pandoraea thiooxydans ATSB16, a genome-scale metabolic model of Pandoraea thiooxydans ATSB16: 30 reactions and 18 genes.
The model file names no subsystems; reactions are grouped by the subsystem or pathway that their identifiers have in BiGG, VMH, KEGG or MetaCyc, so a group may be only a fragment of its pathway.

1. Murein D,D-endopeptidase (murein5px4p) (periplasm)
   H2O + Two disacharide linked murein units, pentapeptide crosslinked tetrapeptide (A2pm->D-ala) (middle of chain) -> Two linked disacharide pentapeptide and tetrapeptide murein units (uncrosslinked, middle of chain)  (periplasm)
   Genes: WP_047213003.1 or WP_047216145.1

2. Murein D,D-endopeptidase (murein4px4px4p) (periplasm)
   H2O + Three disacharide linked murein units (tetrapeptide crosslinked tetrapeptide (A2pm->D-ala) & tetrapeptide corsslinked tetrapeptide (A2pm->D-ala)) (middle of chain) -> Three disacharide linked murein units (tetrapeptide crosslinked tetrapeptide (A2pm->D-ala), one uncrosslinked tetrapaptide) (middle of chain)  (periplasm)
   Genes: WP_047213003.1 or WP_047216145.1

3. Murein lytic transglycosylase (murein4px4p4p) (periplasm)
   Three disacharide linked murein units (tetrapeptide crosslinked tetrapeptide (A2pm->D-ala), one uncrosslinked tetrapaptide) (middle of chain) -> N-Acetyl-D-glucosamine(anhydrous)N-Acetylmuramyl-tetrapeptide + Two disacharide linked murein units, tetrapeptide corsslinked tetrapeptide (A2pm->D-ala) (middle of chain)  (periplasm)
   Genes: WP_047214536.1 or WP_047214602.1 or WP_047215404.1 or WP_052892774.1 or WP_083566843.1

4. N-Acetyl-D-glucosamine(anhydrous)N-Acetylmuramyl-tetrapeptide amidase (periplasm)
   N-Acetyl-D-glucosamine(anhydrous)N-Acetylmuramyl-tetrapeptide + H2O -> L-alanine-D-glutamate-meso-2,6-diaminoheptanedioate-D-alanine + N-Acetyl-D-glucosamine(anhydrous)N-Acetylmuramic acid  (periplasm)
   Genes: WP_047215975.1

5. GlcNAc-anhMurNAc transport in via proton symport (periplasm)
   N-Acetyl-D-glucosamine(anhydrous)N-Acetylmuramic acid [periplasm] + H+ [periplasm] -> N-Acetyl-D-glucosamine(anhydrous)N-Acetylmuramic acid [cytosol] + H+ [cytosol]
   Genes: WP_047215434.1

6. N-Acetyl-D-glucosamine(anhydrous)N-Acetylmuramyl beta -1,4-N-acetylglucosaminidase
   N-Acetyl-D-glucosamine(anhydrous)N-Acetylmuramic acid + H2O -> N-Acetyl-D-glucosamine + 1,6-anhydrous-N-Acetylmuramate  (cytosol)
   Genes: WP_047214829.1

7. N-acetylglucosamine kinase, EC 2.7.1.59
   N-Acetyl-D-glucosamine + ATP -> N-Acetyl-D-glucosamine 6-phosphate + ADP + H+  (cytosol)

8. 1,6-anhydrous-N-Acetylmuramate kinase
   1,6-anhydrous-N-Acetylmuramate + ATP + H2O -> N-acetylmuramate 6-phosphate + ADP + H+  (cytosol)
   Genes: WP_047215006.1

9. GlcNAc-anhMurNAc tetrapeptide transport in via proton symport (periplasm)
   N-Acetyl-D-glucosamine(anhydrous)N-Acetylmuramyl-tetrapeptide [periplasm] + H+ [periplasm] -> N-Acetyl-D-glucosamine(anhydrous)N-Acetylmuramyl-tetrapeptide [cytosol] + H+ [cytosol]
   Genes: WP_047215434.1

10. N-Acetyl-D-glucosamine(anhydrous)N-Acetylmuramyl-tetrapeptide amidase
   N-Acetyl-D-glucosamine(anhydrous)N-Acetylmuramyl-tetrapeptide + H2O -> L-alanine-D-glutamate-meso-2,6-diaminoheptanedioate-D-alanine + N-Acetyl-D-glucosamine(anhydrous)N-Acetylmuramic acid  (cytosol)
   Genes: WP_047215896.1

11. Tetrapeptide L,D-carboxypeptidase
   L-alanine-D-glutamate-meso-2,6-diaminoheptanedioate-D-alanine + H2O -> L-alanine-D-glutamate-meso-2,6-diaminoheptanedioate + D-Alanine  (cytosol)
   Genes: WP_047214002.1

12. UDP-N-acetylmuramate:L-alanyl-gamma-D-glutamyl-meso-diaminopimelate ligase
   L-alanine-D-glutamate-meso-2,6-diaminoheptanedioate + ATP + UDP-N-acetylmuramate -> ADP + H+ + Phosphate + UDP-N-acetylmuramoyl-L-alanyl-D-gamma-glutamyl-meso-2,6-diaminopimelate  (cytosol)
   Genes: WP_047215911.1

13. UDP-N-acetylmuramate:L-alanyl-gamma-D-glutamyl-meso-diaminopimelate-D-alanine ligase
   L-alanine-D-glutamate-meso-2,6-diaminoheptanedioate-D-alanine + ATP + UDP-N-acetylmuramate -> ADP + H+ + Phosphate + UDP-N-acetylmuramoyl-L-alanyl-D-gamma-glutamyl-meso-2,6-diaminopimelate-D-alanine  (cytosol)
   Genes: WP_047215911.1

14. UDP-N-acetylmuramoyl-L-alanyl-D-gamma-glutamyl-meso-2,6-diaminopimelate-D-alanine L,D-carboxypeptidase
   H2O + UDP-N-acetylmuramoyl-L-alanyl-D-gamma-glutamyl-meso-2,6-diaminopimelate-D-alanine -> D-Alanine + UDP-N-acetylmuramoyl-L-alanyl-D-gamma-glutamyl-meso-2,6-diaminopimelate  (cytosol)
   Genes: WP_047214002.1

15. N-Acetyl-D-glucosamine(anhydrous)N-Acetylmuramyl-tetrapeptide L,D-carboxypeptidase
   N-Acetyl-D-glucosamine(anhydrous)N-Acetylmuramyl-tetrapeptide + H2O -> D-Alanine + N-Acetyl-D-glucosamine(anhydrous)N-Acetylmuramyl-tripeptide  (cytosol)
   Genes: WP_047214002.1

16. N-Acetyl-D-glucosamine(anhydrous)N-Acetylmuramyl-tripeptide amidase
   N-Acetyl-D-glucosamine(anhydrous)N-Acetylmuramyl-tripeptide + H2O -> L-alanine-D-glutamate-meso-2,6-diaminoheptanedioate + N-Acetyl-D-glucosamine(anhydrous)N-Acetylmuramic acid  (cytosol)
   Genes: WP_047215896.1

17. N-Acetyl-D-glucosamine(anhydrous)N-Acetylmuramyl-tripeptide beta -1,4-N-acetylglucosaminidase
   N-Acetyl-D-glucosamine(anhydrous)N-Acetylmuramyl-tripeptide + H2O -> N-Acetyl-D-glucosamine + 1,6-anhydrous-N-Acetylmuramyl-tripeptide  (cytosol)
   Genes: WP_047214829.1

18. Anhydrous-N-Acetylmuramyl-tripeptide amidase
   1,6-anhydrous-N-Acetylmuramyl-tripeptide + H2O -> L-alanine-D-glutamate-meso-2,6-diaminoheptanedioate + 1,6-anhydrous-N-Acetylmuramate  (cytosol)
   Genes: WP_047215896.1

19. N-Acetyl-D-glucosamine(anhydrous)N-Acetylmuramyl-tetrapeptide beta -1,4-N-acetylglucosaminidase
   N-Acetyl-D-glucosamine(anhydrous)N-Acetylmuramyl-tetrapeptide + H2O -> N-Acetyl-D-glucosamine + 1,6-anhydrous-N-Acetylmuramyl-tetrapeptide  (cytosol)
   Genes: WP_047214829.1

20. Anhydrous-N-Acetylmuramyl-tetrapeptide amidase
   1,6-anhydrous-N-Acetylmuramyl-tetrapeptide + H2O -> L-alanine-D-glutamate-meso-2,6-diaminoheptanedioate-D-alanine + 1,6-anhydrous-N-Acetylmuramate  (cytosol)
   Genes: WP_047215896.1

21. Anhydrous-N-Acetylmuramyl-tetrapeptide L,D-carboxypeptidase
   1,6-anhydrous-N-Acetylmuramyl-tetrapeptide + H2O -> D-Alanine + 1,6-anhydrous-N-Acetylmuramyl-tripeptide  (cytosol)
   Genes: WP_047214002.1

22. Murein D,D-endopeptidase (murein4px4p) (periplasm)
   H2O + Two disacharide linked murein units, tetrapeptide corsslinked tetrapeptide (A2pm->D-ala) (middle of chain) -> Two linked disacharide tetrapeptide murein units (uncrosslinked, middle of chain)  (periplasm)
   Genes: WP_047213003.1 or WP_047216145.1

23. Murein lytic transglycosylase (murein4p4p) (periplasm)
   Two linked disacharide tetrapeptide murein units (uncrosslinked, middle of chain) -> 2 N-Acetyl-D-glucosamine(anhydrous)N-Acetylmuramyl-tetrapeptide  (periplasm)
   Genes: WP_047214536.1 or WP_047214602.1 or WP_047215404.1 or WP_052892774.1 or WP_083566843.1

24. Murein L,D-endopeptidase (murein3px3p) (periplasm)
   H2O + Two disacharide linked murein units, tripeptide crosslinked tripeptide (A2pm->A2pm) (middle of chain) -> Two linked disacharide tripeptide murein units (uncrosslinked, middle of chain)  (periplasm)
   Genes: WP_047214849.1 or WP_047215005.1 or WP_047215120.1 or WP_072628673.1

25. Murein lytic transglycosylase (murein3p3p) (periplasm)
   Two linked disacharide tripeptide murein units (uncrosslinked, middle of chain) -> 2 N-Acetyl-D-glucosamine(anhydrous)N-Acetylmuramyl-tripeptide  (periplasm)
   Genes: WP_047214536.1 or WP_047214602.1 or WP_047215404.1 or WP_052892774.1 or WP_083566843.1

26. N-Acetyl-D-glucosamine(anhydrous)N-Acetylmuramyl-tripeptide amidase (periplasm)
   N-Acetyl-D-glucosamine(anhydrous)N-Acetylmuramyl-tripeptide + H2O -> L-alanine-D-glutamate-meso-2,6-diaminoheptanedioate + N-Acetyl-D-glucosamine(anhydrous)N-Acetylmuramic acid  (periplasm)
   Genes: WP_047215975.1

27. Tripeptide (LalaDgluMdap) transport via ABC system (periplasm)
   ATP [cytosol] + H2O [cytosol] + L-alanine-D-glutamate-meso-2,6-diaminoheptanedioate [periplasm] -> L-alanine-D-glutamate-meso-2,6-diaminoheptanedioate [cytosol] + ADP [cytosol] + H+ [cytosol] + Phosphate [cytosol]

28. GlcNAc-anhMurNAc tripeptide transport in via proton symport (periplasm)
   N-Acetyl-D-glucosamine(anhydrous)N-Acetylmuramyl-tripeptide [periplasm] + H+ [periplasm] -> N-Acetyl-D-glucosamine(anhydrous)N-Acetylmuramyl-tripeptide [cytosol] + H+ [cytosol]
   Genes: WP_047215434.1

29. Murein L,D-endopeptidase (murein5px3p) (periplasm)
   H2O + Two disacharide linked murein units, pentapeptide corsslinked tripeptide (A2pm->A2pm) (middle of chain) -> Two linked disacharide pentapeptide and tripeptide murein units (uncrosslinked, middle of chain)  (periplasm)
   Genes: WP_047214849.1 or WP_047215005.1 or WP_047215120.1 or WP_072628673.1

30. Murein lytic transglycosylase (murein4p3p) (periplasm)
   Two linked disacharide tetrapeptide and tripeptide murein units (uncrosslinked, middle of chain) -> N-Acetyl-D-glucosamine(anhydrous)N-Acetylmuramyl-tripeptide + N-Acetyl-D-glucosamine(anhydrous)N-Acetylmuramyl-tetrapeptide  (periplasm)
   Genes: WP_047214536.1 or WP_047214602.1 or WP_047215404.1 or WP_052892774.1 or WP_083566843.1

Subsystem: Murein Recycling